A KEGG organism pathway
Organism: Rhipicephalus microplus (southern cattle tick) (Eukaryotes > Animals > other Arthropods > Chelicerates)
Projected from a reference pathway through KEGG orthologs, so not all of it need apply to this organism.

Reaction sequence 1:
(1) L-Glutamate => 4-Aminobutanoate. L-Glutamate <=> 4-Aminobutanoate + CO2 (R00261, EC 4.1.1.15). Catalysed by glutamate decarboxylase: Gad1 (119171368).
(2) 4-Aminobutanoate <=> Succinate semialdehyde. 4-Aminobutanoate + 2-Oxoglutarate <=> Succinate semialdehyde + L-Glutamate (R01648, EC 2.6.1.19). Catalysed by 4-aminobutyrate aminotransferase / (S)-3-amino-2-methylpropionate transaminase: Gabat (119181924).
(3) Succinate semialdehyde => Succinate. Succinate semialdehyde + NAD+ + H2O <=> Succinate + NADH + H+ (R00713, EC 1.2.1.24). Catalysed by succinate-semialdehyde dehydrogenase: Ssadh (119174463).

Reaction sequence 2 (genes listed for only part of it):
(1) Acetyl-CoA <=> Acetoacetyl-CoA. 2 Acetyl-CoA <=> CoA + Acetoacetyl-CoA (R00238, EC 2.3.1.9). Catalysed by acetyl-CoA C-acetyltransferase: 119180746, Acat1 (119174488).
(2) Acetoacetyl-CoA + Acetyl-CoA => (S)-3-Hydroxy-3-methylglutaryl-CoA. (S)-3-Hydroxy-3-methylglutaryl-CoA + CoA <=> Acetyl-CoA + H2O + Acetoacetyl-CoA (R01978, EC 2.3.3.10). Catalysed by hydroxymethylglutaryl-CoA synthase: Hmgs (119180554).
(3) (S)-3-Hydroxy-3-methylglutaryl-CoA => Acetoacetate + Acetyl-CoA. (S)-3-Hydroxy-3-methylglutaryl-CoA <=> Acetyl-CoA + Acetoacetate (R01360, EC 4.1.3.4). Catalysed by hydroxymethylglutaryl-CoA lyase: Hmgcl (119169103).
(4) Acetoacetate <=> (R)-3-Hydroxybutanoate. (R)-3-Hydroxybutanoate + NAD+ <=> Acetoacetate + NADH + H+ (R01361, EC 1.1.1.30). Catalysed by 3-hydroxybutyrate dehydrogenase: 119169993, 119182202, 119182205, 119164198, 119164200, 119164306, 119165220, 119165222, 119165223, 119165272, 119165273, 119168282, 119179450.
(5) From the product of step 3: Acetoacetate => Acetone. Reaction R01366. No gene is listed for this step.

Further reactions:
- Acetoacetate <=> Acetoacetyl-CoA. Succinyl-CoA + Acetoacetate <=> Succinate + Acetoacetyl-CoA (R00410, EC 2.8.3.5). Catalysed by 3-oxoacid CoA-transferase: SCOT (119170392).
- Butanoyl-CoA => Crotonoyl-CoA. Butanoyl-CoA + FAD <=> FADH2 + Crotonoyl-CoA (R01175, EC 1.3.8.1). Catalysed by butyryl-CoA dehydrogenase: Arc42 (119174398).
- Butanoic acid => Butanoyl-CoA. ATP + Butanoic acid + CoA <=> AMP + Diphosphate + Butanoyl-CoA (R01176, EC 6.2.1.2). Catalysed by medium-chain acyl-CoA synthetase: 119180154.
- Crotonoyl-CoA <=> (S)-3-Hydroxybutanoyl-CoA. (S)-3-Hydroxybutanoyl-CoA <=> Crotonoyl-CoA + H2O (R03026, EC 4.2.1.17). Catalysed by enoyl-CoA hydratase: 119179682.
- (S)-3-Hydroxybutanoyl-CoA <=> Acetoacetyl-CoA. (S)-3-Hydroxybutanoyl-CoA + NAD+ <=> Acetoacetyl-CoA + NADH + H+ (R01975, EC 1.1.1.35). Catalysed by 3-hydroxyacyl-CoA dehydrogenase: 119161536.
- 2-Oxoglutarate => 2-Hydroxyglutarate. 2-Hydroxyglutarate + FAD <=> 2-Oxoglutarate + FADH2 (R03534, EC 1.1.99.2). Catalysed by 2-hydroxyglutarate dehydrogenase: 119167076.

This pathway is Butanoate metabolism - Rhipicephalus microplus (southern cattle tick).
KEGG pathway rmp00650
Class: Metabolism > Carbohydrate metabolism

Modules complete in this genome:
- GABA (gamma-Aminobutyrate) shunt (M00027)
